Monobactam biosynthesis - Aeromonas oralensis
KEGG pathway aoj00261
Organism: Aeromonas oralensis (Prokaryotes > Bacteria > other Gammaproteobacteria > Aeromonas)
Genes are placed on KEGG's reference pathway by orthology. The organism may not use every step.
Only part of this genome's gene assignments is listed here.
Class: Metabolism > Biosynthesis of other secondary metabolites

Monobactams are beta-lactam antibiotics containing a monocyclic beta-lactam nucleus, which is structurally different from penicillin and cephalosporin core structures with another fused ring. This diagram shows biosynthesis of nocardicin A, a naturally occurring monobactam, via the pentapeptide formed by condensation of L-4-hydroxyphenylglycine (L-pHPG), L-arginine and L-serine. Other naturally occurring monobactams are also shown but the biosynthetic pathway is not yet fully characterized. Sulfazecin and other 3-aminomonobactamic acid derivatives are derived from serine or threonine, and tabtoxinine-beta-lactam is a phytotoxin. Aztreonam, a synthetic monobactam originally isolated as SQ 26,180 from Chromobacterium violaceum, is the first clinically used monobactam.

Reactions:
L-Aspartate => 4-Phospho-L-aspartate. ATP + L-Aspartate <=> ADP + 4-Phospho-L-aspartate (R00480, EC 2.7.2.4). Catalysed by aspartate kinase: ACPDZI_19165; bifunctional aspartokinase / homoserine dehydrogenase 1: thrA (ACPDZI_15470).
Sulfate => Adenylyl sulfate. ATP + Sulfate <=> Diphosphate + Adenylyl sulfate (R00529, EC 2.7.7.4). Catalysed by sulfate adenylyltransferase subunit 1: cysN (ACPDZI_18400); sulfate adenylyltransferase subunit 2: cysD (ACPDZI_18405).
Pyruvate + L-Aspartate 4-semialdehyde => (2S,4S)-4-Hydroxy-2,3,4,5-tetrahydrodipicolinate. L-Aspartate 4-semialdehyde + Pyruvate <=> (2S,4S)-4-Hydroxy-2,3,4,5-tetrahydrodipicolinate + H2O (R10147, EC 4.3.3.7). Catalysed by 4-hydroxy-tetrahydrodipicolinate synthase: dapA (ACPDZI_04285), dapA (ACPDZI_19615).
(2S,4S)-4-Hydroxy-2,3,4,5-tetrahydrodipicolinate => 2,3,4,5-Tetrahydrodipicolinate. 2,3,4,5-Tetrahydrodipicolinate + NAD+ + H2O <=> (2S,4S)-4-Hydroxy-2,3,4,5-tetrahydrodipicolinate + NADH + H+ (R04198, EC 1.17.1.8). Catalysed by 4-hydroxy-tetrahydrodipicolinate reductase: dapB (ACPDZI_14060).
(2S,4S)-4-Hydroxy-2,3,4,5-tetrahydrodipicolinate => 2,3,4,5-Tetrahydrodipicolinate. 2,3,4,5-Tetrahydrodipicolinate + NADP+ + H2O <=> (2S,4S)-4-Hydroxy-2,3,4,5-tetrahydrodipicolinate + NADPH + H+ (R04199, EC 1.17.1.8). Catalysed by 4-hydroxy-tetrahydrodipicolinate reductase: dapB.
